Lysinibacillus fusiformis TZA38

Carbohydrate-active enzymes of this genome, by CAZy family (locus or protein name [GenBank protein]).
Taxonomy ID: 28031
Lineage: cellular organisms; Bacteria; Bacillati; Bacillota; Bacilli; Caryophanales; Bacillaceae; Lysinibacillus
Glycoside Hydrolases (GH) in 14 proteins; GlycosylTransferases (GT) in 26 proteins; Polysaccharide Lyases (PL) in 1 proteins; Carbohydrate Esterases (CE) in 10 proteins; Auxiliary Activitys (AA) in 1 proteins; Carbohydrate-Binding Modules (CBM) in 15 proteins

GH3
  VO178_12460 (NagZ) [WRS96206.1]
GH5
  VO178_09860 [WRT00272.1]
GH13
  VO178_06450 [WRS99321.1]
GH18
  VO178_21430 [WRS97873.1]
GH23
  VO178_06540 [WRS99338.1]
GH73
  VO178_05950 [WRS99223.1]
  VO178_06070 [WRS99246.1]
  VO178_14230 [WRS96538.1]
GH73+CBM50
  VO178_11785 [WRS96079.1]
GH126
  VO178_17890 [WRS97226.1]
GH170
  VO178_18660 [WRS97378.1]
GHnc
  VO178_16605 [WRS96978.1]
GT2
  VO178_08580 [WRS99732.1]
  VO178_15430 [WRS96759.1]
  VO178_05165 [WRS99071.1]
  VO178_21440 [WRS97875.1]
  VO178_22080 [WRS97996.1]
  VO178_03800 [WRS98823.1]
  VO178_17875 [WRS97223.1]
  VO178_16890 [WRS97034.1]
GT4
  VO178_08565 [WRS99729.1]
  VO178_10405 (BshA) [WRT00081.1]
  VO178_21540 [WRS97895.1]
  VO178_16885 [WRS97033.1]
  VO178_06000 [WRS99233.1]
  VO178_08570 [WRS99730.1]
GT26
  VO178_05945 [WRT00246.1]
GT28
  VO178_13915 [WRS96477.1]
GT51
  VO178_21145 [WRS97819.1]
  VO178_10845 [WRT00165.1]
  VO178_05540 [WRS99143.1]
  VO178_20305 [WRS97698.1]
GT119
  VO178_05380 [WRS99111.1]
  VO178_07375 [WRS99500.1]
  VO178_00805 [WRS98291.1]
  VO178_07585 (FtsW) [WRS99541.1]
GTnc
  VO178_05985 [WRS99230.1]
  VO178_05140 [WRS99066.1]
PL9
  VO178_16405 [WRS96940.1]
CE4
  VO178_15915 [WRS96849.1]
  VO178_01500 [WRS98425.1]
  VO178_05025 [WRS99044.1]
  VO178_22665 [WRS98091.1]
  VO178_21445 [WRS97876.1]
  VO178_13865 [WRS96467.1]
  VO178_18250 [WRS97296.1]
CE9
  VO178_18700 (NagA) [WRS97385.1]
  VO178_12050 (NagA) [WRS96131.1]
  VO178_06685 (NagA) [WRS99364.1]
AA10+CBM5
  VO178_15585 [WRT00314.1]
CBM50
  VO178_02970 [WRS98696.1]
  VO178_10165 [WRT00034.1]
  VO178_11265 (fragment) [WRT00281.1]
  VO178_10585 (SafA) [WRT00116.1]
  VO178_18870 [WRS97417.1]
  VO178_04825 [WRS99005.1]
  VO178_22860 [WRS98129.1]
  VO178_09315 [WRS99876.1]
  VO178_02925 [WRS98687.1]
CBM50+CBM50
  VO178_06105 [WRS99253.1]
  VO178_02765 [WRS98656.1]
CBM50+CBM50+CBM50+GH18
  VO178_19895 [WRS97618.1]
CBM50+GH18
  VO178_00430 [WRT00223.1]